Sulfur relay system - Neisseria meningitidis M01-240355 (serogroup B)
KEGG pathway nms04122
Organism: Neisseria meningitidis M01-240355 (serogroup B) (Prokaryotes > Bacteria > Betaproteobacteria > Neisseria)
The steps and any description are KEGG's general ones. This genome's genes are matched to them by orthology.
Class: Genetic Information Processing > Folding, sorting and degradation

Interactions and regulation (reference wiring, genes placed by orthology)
* iscS activates NMBM01240355_0679 [tusA].
* iscS activates NMBM01240355_1997 [moeB].

Genes
* iscS (NMBM01240355_1314): cysteine desulfurase IscS [K04487; EC 2.8.1.7]
* NMBM01240355_0679: conserved hypothetical protein [K04085; EC 2.8.1.-]
* trmU (NMBM01240355_1468): tRNA (5-methylaminomethyl-2-thiouridylate)-methyltransferase [K00566; EC 2.8.1.13]
* NMBM01240355_1997: adenylyltransferase thiF [K21029; EC 2.7.7.80]
* thiS (NMBM01240355_2005): thiamine biosynthesis protein ThiS [K03154]
